# RNA processing > pre-mRNA splicing > spliceosome-associated non-snRNP MOS4-associated complex (MAC) > associated components > component SYF1/MAC9

Organism: Actinidia chinensis
Source: MapMan bin assignment (PLAZA 5.0)

Genes assigned to this bin (1):
- Actinidia05585

Identifier: 16.2.5.2.5
Parent bin: RNA processing > pre-mRNA splicing > spliceosome-associated non-snRNP MOS4-associated complex (MAC) > associated components
